# Inositol phosphate metabolism - Entomospira culicis
KEGG pathway ecul00562
Organism: Entomospira culicis (Prokaryotes > Bacteria > Spirochaetota > Entomospira)
Genes are placed on KEGG's reference pathway by orthology. The organism may not use every step.
Only part of this genome's gene assignments is listed here.
Class: Metabolism > Carbohydrate metabolism

Reactions
- Glycerone phosphate => D-Glyceraldehyde 3-phosphate. D-Glyceraldehyde 3-phosphate <=> Glycerone phosphate (R01015, EC 5.3.1.1). Catalysed by triosephosphate isomerase (TIM): tpiA (PVA46_01670).
